A KEGG organism pathway
Organism: Moraxella bovis (Prokaryotes > Bacteria > other Gammaproteobacteria > Moraxella)
Derived from the reference map by orthology, which does not show that the pathway is active here.

Genes
nth (DQF64_04795): endonuclease III [K10773; EC 3.2.2.-, 4.2.99.18]
DQF64_08710: uracil-DNA glycosylase [K03648; EC 3.2.2.27]
mutY (DQF64_01640): A/G-specific adenine glycosylase [K03575; EC 3.2.2.31]
DQF64_14285: bifunctional DNA-formamidopyrimidine glycosylase/DNA-(apurinic or apyrimidinic site) lyase [K10563; EC 3.2.2.23, 4.2.99.18]
DQF64_10280: DNA-3-methyladenine glycosylase 2 family protein [K01247; EC 3.2.2.21]
xth (DQF64_12780): exodeoxyribonuclease III [K01142; EC 3.1.11.2]
DQF64_07485: exodeoxyribonuclease III [K01142; EC 3.1.11.2]
DQF64_12005: DNA polymerase I [K02335; EC 2.7.7.7]
recJ (DQF64_03265): single-stranded-DNA-specific exonuclease RecJ [K07462; EC 3.1.-.-]
ligA (DQF64_10955): DNA ligase [K01972; EC 6.5.1.2]

This pathway is Base excision repair - Moraxella bovis.
KEGG pathway mboi03410
Class: Genetic Information Processing > Replication and repair
